Cell wall organisation > pectin > homogalacturonan > biosynthesis > GAUT1:GAUT7 galacturonosyltransferase heterodimer > component GAUT1
Durio zibethinus, MapMan bin assignment (PLAZA 5.0)

Identifier: 21.3.1.1.1.1
Parent bin: Cell wall organisation > pectin > homogalacturonan > biosynthesis > GAUT1:GAUT7 galacturonosyltransferase heterodimer

Genes assigned to this bin (3):
- Duzib133G1426
- Duzib268G0698
- Duzib138G1835
